Peptidoglycan biosynthesis in Globicatella sulfidifaciens DSM 15739

Class: Cell wall biogenesis. Proteins placed by automatic annotation (unreviewed entries).

Member: D-alanine--D-alanine ligase (EC 6.3.2.4). Genes: ddl (SAMN02746011_00735, A0A1T4KFZ3)
  2 D-alanine + ATP = D-alanyl-D-alanine + ADP + phosphate + H(+) [RHEA:11224]
Member: UDP-N-acetylmuramate dehydrogenase (EC 1.3.1.98). Genes: murB (SAMN02746011_01339, A0A1T4M8G9)
  UDP-N-acetyl-alpha-D-muramate + NADP(+) = UDP-N-acetyl-3-O-(1-carboxyvinyl)-alpha-D-glucosamine + NADPH + H(+) [RHEA:12248]
Member: glutamate racemase (EC 5.1.1.3). Genes: murI (SAMN02746011_01026, A0A1T4LB07)
  L-glutamate = D-glutamate [RHEA:12813]
Member: UDP-N-acetylmuramoyl-L-alanine--D-glutamate ligase (EC 6.3.2.9). Genes: murD (SAMN02746011_01254, A0A1T4LYX6)
  UDP-N-acetyl-alpha-D-muramoyl-L-alanine + D-glutamate + ATP = UDP-N-acetyl-alpha-D-muramoyl-L-alanyl-D-glutamate + ADP + phosphate + H(+) [RHEA:16429]
Member: UDP-N-acetylglucosamine 1-carboxyvinyltransferase (EC 2.5.1.7). Genes: murA (SAMN02746011_00714, A0A1T4KEG8), murA (SAMN02746011_01264, A0A1T4M0C0)
  phosphoenolpyruvate + UDP-N-acetyl-alpha-D-glucosamine = UDP-N-acetyl-3-O-(1-carboxyvinyl)-alpha-D-glucosamine + phosphate [RHEA:18681]
Member: phospho-N-acetylmuramoyl-pentapeptide-transferase (EC 2.7.8.13). Genes: mraY (SAMN02746011_01255, A0A1T4LYZ8)
  UDP-N-acetyl-alpha-D-muramoyl-L-alanyl-gamma-D-glutamyl-L-lysyl-D-alanyl-D-alanine + di-trans,octa-cis-undecaprenyl phosphate = Mur2Ac(oyl-L-Ala-gamma-D-Glu-L-Lys-D-Ala-D-Ala)-di-trans,octa-cis-undecaprenyl diphosphate + UMP [RHEA:21920]
Member: undecaprenyldiphospho-muramoylpentapeptide beta-N-acetylglucosaminyltransferase (EC 2.4.1.227). Genes: murG (SAMN02746011_01157, A0A1T4LQA6)
  Mur2Ac(oyl-L-Ala-gamma-D-Glu-L-Lys-D-Ala-D-Ala)-di-trans,octa-cis-undecaprenyl diphosphate + UDP-N-acetyl-alpha-D-glucosamine = beta-D-GlcNAc-(1->4)-Mur2Ac(oyl-L-Ala-gamma-D-Glu-L-Lys-D-Ala-D-Ala)-di-trans,octa-cis-undecaprenyl diphosphate + UDP + H(+) [RHEA:23192]
Member: UDP-N-acetylmuramate--L-alanine ligase (EC 6.3.2.8). Genes: murC (SAMN02746011_01953, A0A1T4P6T0)
  UDP-N-acetyl-alpha-D-muramate + L-alanine + ATP = UDP-N-acetyl-alpha-D-muramoyl-L-alanine + ADP + phosphate + H(+) [RHEA:23372]
Member: UDP-N-acetylmuramoyl-L-alanyl-D-glutamate--2,6-diaminopimelate ligase (EC 6.3.2.13). Genes: murE (SAMN02746011_01256, A0A1T4LZU1)
  UDP-N-acetyl-alpha-D-muramoyl-L-alanyl-D-glutamate + meso-2,6-diaminopimelate + ATP = UDP-N-acetyl-alpha-D-muramoyl-L-alanyl-gamma-D-glutamyl-meso-2,6-diaminopimelate + ADP + phosphate + H(+) [RHEA:23676]
Member: UDP-N-acetylmuramoyl-tripeptide--D-alanyl-D-alanine ligase (EC 6.3.2.10). Genes: murF (SAMN02746011_00736, A0A1T4KG30)
  D-alanyl-D-alanine + UDP-N-acetyl-alpha-D-muramoyl-L-alanyl-gamma-D-glutamyl-meso-2,6-diaminopimelate + ATP = UDP-N-acetyl-alpha-D-muramoyl-L-alanyl-gamma-D-glutamyl-meso-2,6-diaminopimeloyl-D-alanyl-D-alanine + ADP + phosphate + H(+) [RHEA:28374]
  UDP-N-acetyl-alpha-D-muramoyl-L-alanyl-gamma-D-glutamyl-L-lysine + D-alanyl-D-alanine + ATP = UDP-N-acetyl-alpha-D-muramoyl-L-alanyl-gamma-D-glutamyl-L-lysyl-D-alanyl-D-alanine + ADP + phosphate + H(+) [RHEA:16085]
Member: lipid II isoglutaminyl synthase (glutamine-hydrolyzing) (EC 6.3.5.13); glutaminase (EC 3.5.1.2). Genes: gatD (SAMN02746011_01489, A0A1T4MNU8)
  beta-D-GlcNAc-(1->4)-Mur2Ac(oyl-L-Ala-gamma-D-Glu-L-Lys-D-Ala-D-Ala)-di-trans,octa-cis-undecaprenyl diphosphate + L-glutamine + ATP + H2O = beta-D-GlcNAc-(1->4)-Mur2Ac(oyl-L-Ala-D-isoglutaminyl-L-Lys-D-Ala-D-Ala)-di-trans,octa-cis-undecaprenyl diphosphate + L-glutamate + ADP + phosphate + H(+) [RHEA:57928]
  L-glutamine + H2O = L-glutamate + NH4(+) [RHEA:15889]
Member: lipid II isoglutaminyl synthase (glutamine-hydrolyzing) (EC 6.3.5.13). Genes: murT (SAMN02746011_01490, A0A1T4MP64)
  beta-D-GlcNAc-(1->4)-Mur2Ac(oyl-L-Ala-gamma-D-Glu-L-Lys-D-Ala-D-Ala)-di-trans,octa-cis-undecaprenyl diphosphate + L-glutamine + ATP + H2O = beta-D-GlcNAc-(1->4)-Mur2Ac(oyl-L-Ala-D-isoglutaminyl-L-Lys-D-Ala-D-Ala)-di-trans,octa-cis-undecaprenyl diphosphate + L-glutamate + ADP + phosphate + H(+) [RHEA:57928]
  beta-D-GlcNAc-(1->4)-Mur2Ac(oyl-L-Ala-gamma-D-Glu-L-Lys-D-Ala-D-Ala)-di-trans,octa-cis-undecaprenyl diphosphate + ATP = beta-D-GlcNAc-(1->4)-Mur2Ac(oyl-L-Ala-gamma-D-O-P-Glu-L-Lys-D-Ala-D-Ala)-di-trans,octa-cis-undecaprenyl diphosphate + ADP [RHEA:59488]
  beta-D-GlcNAc-(1->4)-Mur2Ac(oyl-L-Ala-gamma-D-O-P-Glu-L-Lys-D-Ala-D-Ala)-di-trans,octa-cis-undecaprenyl diphosphate + NH4(+) = beta-D-GlcNAc-(1->4)-Mur2Ac(oyl-L-Ala-D-isoglutaminyl-L-Lys-D-Ala-D-Ala)-di-trans,octa-cis-undecaprenyl diphosphate + phosphate + H(+) [RHEA:57932]
Other members. Genes: SAMN02746011_00282 (A0A1T4JPZ4), SAMN02746011_00719 (A0A1T4KEY2), SAMN02746011_01381 (A0A1T4MBH7), SAMN02746011_01470 (A0A1T4MMQ8), SAMN02746011_01874 (A0A1T4NVK0)
